Pathway: Dilated cardiomyopathy - Pipistrellus kuhlii (Kuhl's pipistrelle)
KEGG pathway pkl05414
Organism: Pipistrellus kuhlii (Kuhl's pipistrelle) (Eukaryotes > Animals > Mammals > Chiroptera)
Derived from the reference map by orthology, which does not show that the pathway is active here.
Class: Human Diseases > Cardiovascular disease

[Interactions and regulation (reference wiring, genes placed by orthology)]
  LAMA2/LAMA1 binds DAG1.
  DAG1 binds DAG1.
  DAG1 binds DMD and the complex of SGCD + SGCG/SGCZ + SGCB + SGCA/SGCE.
  DMD binds ACTG1/ACTB.
  The complex of ITGA1 group (ITGA1, ITGA2, ITGA2B, ITGA3, ITGA4, ITGA5, ITGA6, ITGA7, ITGA8, ITGA9, ITGA10, ITGA11, ITGAV) + ITGB1 group (ITGB1, ITGB3, ITGB4, ITGB5, ITGB6, ITGB7, ITGB8) binds ACTG1/ACTB.
  SSPN binds the complex of SGCD + SGCG/SGCZ + SGCB + SGCA/SGCE.
  CAV3 binds NOS1.
  NOS1 binds the complex of SNTA1/SNTB1/SNTB2 + DTNA + DMD.
  ADRB1 activates 118708733 [GNAS]/118708738 [GNAS].
  118708733 [GNAS]/118708738 [GNAS] activates ADCY1 group (ADCY1, ADCY2, ADCY3, ADCY4, ADCY5, ADCY6, ADCY7, ADCY8, ADCY9).
  ADCY1 group activates 3',5'-Cyclic AMP.
  3',5'-Cyclic AMP activates PRKACB/PRKACA.
  PRKACB/PRKACA activates CACNA1C group (CACNA1C, CACNA1D, CACNA1F, CACNA1S, CACNB1, CACNB2, CACNB4, CACNA2D1, CACNA2D2, CACNA2D3, CACNA2D4, CACNG1, CACNG2, CACNG3, CACNG4, CACNG5, CACNG6, CACNG7, CACNG8) and RYR2 by phosphorylation.
  PRKACB/PRKACA inhibits PLN by phosphorylation.
  PLN inhibits ATP2A1/ATP2A2/ATP2A3.
  TNNC1 binds TNNI3 and TNNT2.
  TNNT2 binds TNNI3 and TPM2/TPM3/TPM4.
  TNNI3 binds ACTC1.
  ACTC1 binds TPM2/TPM3/TPM4 and 118725393 [MYH6_7].
  118725393 [MYH6_7] binds MYL3 and MYL2.
  MYBPC3 binds 118725393 [MYH6_7].

[Genes]
  TNF (118716986): tumor necrosis factor [K03156]
  ADRB1 (118719031): beta-1 adrenergic receptor [K04141]
  PRKACB (118722881): cAMP-dependent protein kinase catalytic subunit beta isoform X1 [K04345; EC 2.7.11.11]
  PRKACA (118731187): cAMP-dependent protein kinase catalytic subunit alpha isoform X1 [K04345; EC 2.7.11.11]
  118708733: guanine nucleotide-binding protein G(s) subunit alpha [K04632]
  118708738: guanine nucleotide-binding protein G(s) subunit alpha [K04632]
  CACNA1C (118730029): voltage-dependent L-type calcium channel subunit alpha-1C [K04850]
  CACNA1D (118715119): voltage-dependent L-type calcium channel subunit alpha-1D isoform X1 [K04851]
  CACNA1F (118731815): voltage-dependent L-type calcium channel subunit alpha-1F [K04853]
  CACNA1S (118721896): voltage-dependent L-type calcium channel subunit alpha-1S [K04857]
  CACNA2D1 (118714358): voltage-dependent calcium channel alpha-2/delta-1 [K04858]
  CACNA2D2 (118715633): voltage-dependent calcium channel alpha-2/delta-2 [K04859]
  CACNA2D3 (118715116): voltage-dependent calcium channel alpha-2/delta-3 [K04860]
  CACNA2D4 (118730012): voltage-dependent calcium channel alpha-2/delta-4 [K04861]
  CACNB1 (118702187): voltage-dependent calcium channel beta-1 [K04862]
  CACNB2 (118731029): voltage-dependent calcium channel beta-2 [K04863]
  CACNB4 (118709669): voltage-dependent calcium channel beta-4 [K04865]
  CACNG1 (118726554): voltage-dependent calcium channel gamma-1 [K04866]
  CACNG2 (118729880): voltage-dependent calcium channel gamma-2 [K04867]
  CACNG3 (118731601): voltage-dependent calcium channel gamma-3 [K04868]
  CACNG4 (118726555): voltage-dependent calcium channel gamma-4 [K04869]
  CACNG5 (118726596): voltage-dependent calcium channel gamma-5 [K04870]
  CACNG6 (118719733): voltage-dependent calcium channel gamma-6 [K04871]
  CACNG7 (118719730): voltage-dependent calcium channel gamma-7 [K04872]
  CACNG8 (118719734): voltage-dependent calcium channel gamma-8 [K04873]
  RYR2 (118727615): ryanodine receptor 2 [K04962]
  IGF1 (118729152): insulin-like growth factor I isoform X1 [K05459]
  LAMA2 (118705213): laminin, alpha 1/2 [K05637]
  LAMA1 (118708087): laminin, alpha 1/2 [K05637]
  ACTG1 (118704529): actin, cytoplasmic 2 [K05692]
  ACTB (118710780): actin, cytoplasmic 1 [K05692]
  ITGB1 (118727948): integrin beta-1 isoform X1 [K05719]
  SLC8A2 (118706781): sodium/calcium exchanger 2 [K05849]
  SLC8A3 (118716083): sodium/calcium exchanger 3 isoform X1 [K05849]
  SLC8A1 (118717279): sodium/calcium exchanger 1 isoform X1 [K05849]
  PLN (118705171): cardiac phospholamban [K05852]
  ATP2A1 (118704862): sarcoplasmic/endoplasmic reticulum calcium ATPase 1 isoform X1 [K05853; EC 7.2.2.10]
  ATP2A2 (118725451): sarcoplasmic/endoplasmic reticulum calcium ATPase 2 isoform X1 [K05853; EC 7.2.2.10]
  ATP2A3 (118726874): sarcoplasmic/endoplasmic reticulum calcium ATPase 3 [K05853; EC 7.2.2.10]
  TNNC1 (118715154): troponin C, slow skeletal and cardiac muscles isoform X1 [K05865]
  DAG1 (118715669): dystroglycan 1 [K06265]
  ITGA2B (118726634): integrin alpha 2B [K06476]
  ITGA1 (118703131): integrin alpha 1 [K06480]
  ITGA2 (118702990): integrin alpha-2 [K06481]
  ITGA3 (118726393): integrin alpha 3 [K06482]
  ITGA4 (118709475): integrin alpha 4 [K06483]
  ITGA5 (118729395): integrin alpha-5 isoform X1 [K06484]
  ITGA6 (118709357): integrin alpha 6 [K06485]
  ITGAV (118718755): integrin alpha-V [K06487]
  ITGB3 (118726386): integrin beta-3 isoform X1 [K06493]
  ITGB4 (118704629): integrin beta 4 [K06525]
  ITGA7 (118729920): integrin alpha 7 [K06583]
  ITGA8 (118727367): integrin alpha 8 [K06584]
  ITGA9 (118715468): integrin alpha 9 [K06585]
  ITGA10 (118721605): integrin alpha 10 [K06586]
  ITGA11 (118718852): integrin alpha 11 [K06587]
  ITGB5 (118722815): integrin beta-5 isoform X1 [K06588]
  ITGB6 (118709675): integrin beta 6 [K06589]
  ITGB7 (118730162): integrin beta-7 isoform X1 [K06590]
  ITGB8 (118714210): integrin beta 8 [K06591]
  DES (118709589): desmin [K07610]
  ADCY1 (118720332): adenylate cyclase type 1 [K08041; EC 4.6.1.1]
  ADCY2 (118703044): adenylate cyclase type 2 isoform X1 [K08042; EC 4.6.1.1]
  ADCY3 (118717241): adenylate cyclase type 3 isoform X1 [K08043; EC 4.6.1.1]
  ADCY4 (118725960): adenylate cyclase type 4 isoform X1 [K08044; EC 4.6.1.1]
  ADCY5 (118722731): adenylate cyclase type 5 [K08045; EC 4.6.1.1]
  ADCY6 (118730217): adenylate cyclase type 6 [K08046; EC 4.6.1.1]
  ADCY7 (118720641): adenylate cyclase type 7 [K08047; EC 4.6.1.1]
  ADCY8 (118718663): adenylate cyclase type 8 isoform X1 [K08048; EC 4.6.1.1]
  ADCY9 (118703343): adenylate cyclase type 9 [K08049; EC 4.6.1.1]
  TPM3 (118721123): tropomyosin alpha-3 chain isoform X1 [K09290]
  AGT (118718026): angiotensinogen [K09821]
  MYL2 (118725474): myosin regulatory light chain 2, ventricular/cardiac muscle isoform [K10351]
  DMD (118719876): dystrophin isoform X1 [K10366]
  TPM2 (118716335): tropomyosin beta chain isoform X1 [K10374]
  TPM4 (118706576): tropomyosin alpha-4 chain isoform X1 [K10375]
  TNNI3 (118715922): troponin I, cardiac muscle [K12044]
  TNNT2 (118722259): troponin T, cardiac muscle [K12045]
  ACTC1 (118723947): actin, alpha cardiac muscle 1 [K12314]
  SGCD (118710972): delta-sarcoglycan [K12563]
  SGCG (118729013): gamma-sarcoglycan [K12564]
  SGCA (118726397): alpha-sarcoglycan [K12565]
  SGCB (118706897): beta-sarcoglycan [K12566]
  MYBPC3 (118713060): myosin-binding protein C, cardiac-type [K12568]
  EMD (118706464): emerin [K12569]
  LMNA (118721366): lamin isoform X1 [K12641]
  MYL3 (118714797): myosin light chain 3 isoform X1 [K12749]
  CAV3 (118715173): caveolin 3 [K12959]
  NOS1 (118725282): nitric oxide synthase, brain isoform X1 [K13240; EC 1.14.13.39]
  TGFB1 (118702316): transforming growth factor beta-1 proprotein isoform X1 [K13375]
  TGFB2 (118727653): transforming growth factor beta-2 proprotein isoform X1 [K13376]
  118715108: transforming growth factor beta-3 proprotein [K13377]
  118715117: transforming growth factor beta-3 proprotein-like [K13377]
  118725393: myosin-6 isoform X1 [K17751]
  SSPN (118729866): sarcospan [K22194]
  SNTA1 (118708037): alpha-syntrophin [K24063]
  SNTB1 (118718250): beta-syntrophin [K24064]
  SNTB2 (118720925): beta-syntrophin [K24064]
  DTNA (118707689): dystrobrevin alpha [K26998]
  SGCE (118714282): epsilon-sarcoglycan [K27061]
  SGCZ (118730478): zeta-sarcoglycan [K27062]
